# Redox homeostasis > thiol-based redox regulation > peroxiredoxin activities > atypical 2-Cys peroxiredoxin (PrxQ)

Organism: Davidia involucrata
Source: MapMan bin assignment (PLAZA 5.0)

Genes assigned to this bin (1):
- Dinv25516

Identifier: 10.4.2.2
Parent bin: Redox homeostasis > thiol-based redox regulation > peroxiredoxin activities
